Gluconeogenesis in Halcyon senegalensis

Class: Carbohydrate biosynthesis. Proteins placed by automatic annotation (unreviewed entries).

Member: phosphoenolpyruvate carboxykinase (GTP) (EC 4.1.1.32). Genes: Pck1 (HALSEN_R05879, A0A851YCH8)
  oxaloacetate + GTP = phosphoenolpyruvate + GDP + CO2 [RHEA:10388]
  L-seryl-[protein] + GTP = O-phospho-L-seryl-[protein] + GDP + H(+) [RHEA:64020]
Member: fructose-bisphosphatase (EC 3.1.3.11). Genes: Fbp2 (HALSEN_R11100, A0A851YMY7), Fbp1 (HALSEN_R11099, A0A851YQP9)
  beta-D-fructose 1,6-bisphosphate + H2O = beta-D-fructose 6-phosphate + phosphate [RHEA:11064]
Member: glucose-6-phosphatase (EC 3.1.3.9). Genes: G6pc2 (HALSEN_R13324, A0A851YBW0), G6pc (HALSEN_R01924, A0A851ZLL9)
  D-glucose 6-phosphate + H2O = D-glucose + phosphate [RHEA:16689]
Member: triose-phosphate isomerase (EC 5.3.1.1); methylglyoxal synthase (EC 4.2.3.3). Genes: Tpi1 (HALSEN_R14018, A0A851ZBJ1)
  D-glyceraldehyde 3-phosphate = dihydroxyacetone phosphate [RHEA:18585]
  dihydroxyacetone phosphate = methylglyoxal + phosphate [RHEA:17937]
